Phytoene biosynthesis in Penicillium ucsense

Class: Carotenoid biosynthesis. Proteins placed by automatic annotation (unreviewed entries).

Sub-pathway: all-trans-phytoene from geranylgeranyl diphosphate
Step 1 of 1: 15-cis-phytoene synthase (EC 2.5.1.32); lycopene beta-cyclase (EC 5.5.1.19). Genes: PECM_007266 (A0A8J8WJ70)
  2 (2E,6E,10E)-geranylgeranyl diphosphate = 15-cis-phytoene + 2 diphosphate [RHEA:34475]
  all-trans-lycopene = gamma-carotene [RHEA:32219]
  gamma-carotene = all-trans-beta-carotene [RHEA:32239]
